One subsystem of EMBL GEMs Treponema primitia ZAS 1, a genome-scale metabolic model of Treponema primitia ZAS 1: 26 reactions and 14 genes.
The model file names no subsystems; reactions are grouped by the subsystem or pathway that their identifiers have in BiGG, VMH, KEGG or MetaCyc, so a group may be only a fragment of its pathway.

- D-Alanyl-D-alanine + H2O → 2 D-Alanine in the periplasm. D alanine D alanine dipeptidase (EC 3.4.13.22), no gene assigned.
- H2O + Three disacharide linked murein units (tetrapeptide crosslinked tetrapeptide (A2pm->D-ala) & tetrapeptide corsslinked tetrapeptide (A2pm->D-ala)) (middle of chain) → Three disacharide linked murein units (tetrapeptide crosslinked tetrapeptide (A2pm->D-ala), one uncrosslinked tetrapaptide) (middle of chain) in the periplasm. Murein D,D-endopeptidase (murein4px4px4p) (periplasm), no gene assigned.
- Three disacharide linked murein units (tetrapeptide crosslinked tetrapeptide (A2pm->D-ala), one uncrosslinked tetrapaptide) (middle of chain) → N-Acetyl-D-glucosamine(anhydrous)N-Acetylmuramyl-tetrapeptide + Two disacharide linked murein units, tetrapeptide corsslinked tetrapeptide (A2pm->D-ala) (middle of chain) in the periplasm. Murein lytic transglycosylase (murein4px4p4p) (periplasm), encoded by WP_010253492.1 or WP_010255728.1.
- N-Acetyl-D-glucosamine(anhydrous)N-Acetylmuramyl-tetrapeptide + H2O → L-alanine-D-glutamate-meso-2,6-diaminoheptanedioate-D-alanine + N-Acetyl-D-glucosamine(anhydrous)N-Acetylmuramic acid in the periplasm. N-Acetyl-D-glucosamine(anhydrous)N-Acetylmuramyl-tetrapeptide amidase (periplasm), encoded by WP_010258396.1.
- ATP [cytosol] + H2O [cytosol] + L-alanine-D-glutamate-meso-2,6-diaminoheptanedioate-D-alanine [periplasm] → L-alanine-D-glutamate-meso-2,6-diaminoheptanedioate-D-alanine [cytosol] + ADP [cytosol] + H+ [cytosol] + Phosphate [cytosol]. Tetrapeptide (LalaDgluMdapDala) transport via ABC system (periplasm), encoded by WP_010256972.1 and WP_010256978.1 and WP_010256984.1 and WP_010256994.1 and WP_010258261.1.
- L-alanine-D-glutamate-meso-2,6-diaminoheptanedioate-D-alanine + H2O → L-alanine-D-glutamate-meso-2,6-diaminoheptanedioate + D-Alanine in the cytosol. Tetrapeptide L,D-carboxypeptidase, no gene assigned.
- L-alanine-D-glutamate-meso-2,6-diaminoheptanedioate + ATP + UDP-N-acetylmuramate → ADP + H+ + Phosphate + UDP-N-acetylmuramoyl-L-alanyl-D-gamma-glutamyl-meso-2,6-diaminopimelate in the cytosol. UDP-N-acetylmuramate:L-alanyl-gamma-D-glutamyl-meso-diaminopimelate ligase, no gene assigned.
- N-Acetyl-D-glucosamine(anhydrous)N-Acetylmuramyl-tetrapeptide [periplasm] + H+ [periplasm] → N-Acetyl-D-glucosamine(anhydrous)N-Acetylmuramyl-tetrapeptide [cytosol] + H+ [cytosol]. GlcNAc-anhMurNAc tetrapeptide transport in via proton symport (periplasm), no gene assigned.
- N-Acetyl-D-glucosamine(anhydrous)N-Acetylmuramyl-tetrapeptide + H2O → L-alanine-D-glutamate-meso-2,6-diaminoheptanedioate-D-alanine + N-Acetyl-D-glucosamine(anhydrous)N-Acetylmuramic acid in the cytosol. N-Acetyl-D-glucosamine(anhydrous)N-Acetylmuramyl-tetrapeptide amidase, encoded by WP_010258396.1.
- N-Acetyl-D-glucosamine(anhydrous)N-Acetylmuramic acid + H2O → N-Acetyl-D-glucosamine + 1,6-anhydrous-N-Acetylmuramate in the cytosol. N-Acetyl-D-glucosamine(anhydrous)N-Acetylmuramyl beta -1,4-N-acetylglucosaminidase, encoded by WP_010254715.1 or WP_081503624.1.
- N-Acetyl-D-glucosamine + ATP → N-Acetyl-D-glucosamine 6-phosphate + ADP + H+ in the cytosol. N-acetylglucosamine kinase (EC 2.7.1.59), no gene assigned.
- 1,6-anhydrous-N-Acetylmuramate + ATP + H2O → N-acetylmuramate 6-phosphate + ADP + H+ in the cytosol. 1,6-anhydrous-N-Acetylmuramate kinase, no gene assigned.
- N-Acetyl-D-glucosamine(anhydrous)N-Acetylmuramyl-tetrapeptide + H2O → N-Acetyl-D-glucosamine + 1,6-anhydrous-N-Acetylmuramyl-tetrapeptide in the cytosol. N-Acetyl-D-glucosamine(anhydrous)N-Acetylmuramyl-tetrapeptide beta -1,4-N-acetylglucosaminidase, encoded by WP_010254715.1 or WP_081503624.1.
- 1,6-anhydrous-N-Acetylmuramyl-tetrapeptide + H2O → L-alanine-D-glutamate-meso-2,6-diaminoheptanedioate-D-alanine + 1,6-anhydrous-N-Acetylmuramate in the cytosol. Anhydrous-N-Acetylmuramyl-tetrapeptide amidase, encoded by WP_010258396.1.
- H2O + Two disacharide linked murein units, tetrapeptide corsslinked tetrapeptide (A2pm->D-ala) (middle of chain) → Two linked disacharide tetrapeptide murein units (uncrosslinked, middle of chain) in the periplasm. Murein D,D-endopeptidase (murein4px4p) (periplasm), no gene assigned.
- Two linked disacharide tetrapeptide murein units (uncrosslinked, middle of chain) → 2 N-Acetyl-D-glucosamine(anhydrous)N-Acetylmuramyl-tetrapeptide in the periplasm. Murein lytic transglycosylase (murein4p4p) (periplasm), encoded by WP_010253492.1 or WP_010255728.1.
- H2O + Two disacharide linked murein units, tripeptide crosslinked tripeptide (A2pm->A2pm) (middle of chain) → Two linked disacharide tripeptide murein units (uncrosslinked, middle of chain) in the periplasm. Murein L,D-endopeptidase (murein3px3p) (periplasm), encoded by WP_010254786.1 or WP_010258222.1 or WP_010262771.1 or WP_010263584.1.
- Two linked disacharide tripeptide murein units (uncrosslinked, middle of chain) → 2 N-Acetyl-D-glucosamine(anhydrous)N-Acetylmuramyl-tripeptide in the periplasm. Murein lytic transglycosylase (murein3p3p) (periplasm), encoded by WP_010253492.1 or WP_010255728.1.
- N-Acetyl-D-glucosamine(anhydrous)N-Acetylmuramyl-tripeptide + H2O → L-alanine-D-glutamate-meso-2,6-diaminoheptanedioate + N-Acetyl-D-glucosamine(anhydrous)N-Acetylmuramic acid in the periplasm. N-Acetyl-D-glucosamine(anhydrous)N-Acetylmuramyl-tripeptide amidase (periplasm), encoded by WP_010258396.1.
- ATP [cytosol] + H2O [cytosol] + L-alanine-D-glutamate-meso-2,6-diaminoheptanedioate [periplasm] → L-alanine-D-glutamate-meso-2,6-diaminoheptanedioate [cytosol] + ADP [cytosol] + H+ [cytosol] + Phosphate [cytosol]. Tripeptide (LalaDgluMdap) transport via ABC system (periplasm), encoded by WP_010256972.1 and WP_010256978.1 and WP_010256984.1 and WP_010256994.1 and WP_010258261.1.
- N-Acetyl-D-glucosamine(anhydrous)N-Acetylmuramyl-tripeptide [periplasm] + H+ [periplasm] → N-Acetyl-D-glucosamine(anhydrous)N-Acetylmuramyl-tripeptide [cytosol] + H+ [cytosol]. GlcNAc-anhMurNAc tripeptide transport in via proton symport (periplasm), no gene assigned.
- N-Acetyl-D-glucosamine(anhydrous)N-Acetylmuramyl-tripeptide + H2O → L-alanine-D-glutamate-meso-2,6-diaminoheptanedioate + N-Acetyl-D-glucosamine(anhydrous)N-Acetylmuramic acid in the cytosol. N-Acetyl-D-glucosamine(anhydrous)N-Acetylmuramyl-tripeptide amidase, encoded by WP_010258396.1.
- N-Acetyl-D-glucosamine(anhydrous)N-Acetylmuramyl-tripeptide + H2O → N-Acetyl-D-glucosamine + 1,6-anhydrous-N-Acetylmuramyl-tripeptide in the cytosol. N-Acetyl-D-glucosamine(anhydrous)N-Acetylmuramyl-tripeptide beta -1,4-N-acetylglucosaminidase, encoded by WP_010254715.1 or WP_081503624.1.
- 1,6-anhydrous-N-Acetylmuramyl-tripeptide + H2O → L-alanine-D-glutamate-meso-2,6-diaminoheptanedioate + 1,6-anhydrous-N-Acetylmuramate in the cytosol. Anhydrous-N-Acetylmuramyl-tripeptide amidase, encoded by WP_010258396.1.
- H2O + Two disacharide linked murein units, pentapeptide corsslinked tripeptide (A2pm->A2pm) (middle of chain) → Two linked disacharide pentapeptide and tripeptide murein units (uncrosslinked, middle of chain) in the periplasm. Murein L,D-endopeptidase (murein5px3p) (periplasm), encoded by WP_010254786.1 or WP_010258222.1 or WP_010262771.1 or WP_010263584.1.
- Two linked disacharide tetrapeptide and tripeptide murein units (uncrosslinked, middle of chain) → N-Acetyl-D-glucosamine(anhydrous)N-Acetylmuramyl-tripeptide + N-Acetyl-D-glucosamine(anhydrous)N-Acetylmuramyl-tetrapeptide in the periplasm. Murein lytic transglycosylase (murein4p3p) (periplasm), encoded by WP_010253492.1 or WP_010255728.1.

Subsystem: Murein Recycling